Organism: Populus trichocarpa
Source: MapMan bin assignment (PLAZA 5.0)

Factor (2):
LOC7478508, LOC7458232

Carrier protein (3):
LOC18094112 LOC18099278 LOC7491884

Factor (1):
- LOC18096825 (MMS19 nucleotide excision repair protein homolog)

Factor (2):
LOC18109336, LOC7495627

MapMan bin: Coenzyme metabolism > iron-sulfur cluster assembly machinery > cytosolic CIA system > transfer phase
Identifier: 7.11.3.2
Parent bin: Coenzyme metabolism > iron-sulfur cluster assembly machinery > cytosolic CIA system
Child terms with annotated genes: Coenzyme metabolism > iron-sulfur cluster assembly machinery > cytosolic CIA system > transfer phase > assembly factor (CIA1) (2); Coenzyme metabolism > iron-sulfur cluster assembly machinery > cytosolic CIA system > transfer phase > carrier protein (CIA2/AE7) (3); Coenzyme metabolism > iron-sulfur cluster assembly machinery > cytosolic CIA system > transfer phase > assembly factor (MMS19) (1); Coenzyme metabolism > iron-sulfur cluster assembly machinery > cytosolic CIA system > transfer phase > assembly factor (NAR1) (2)
